# Protein biosynthesis > ribosome biogenesis > rRNA biosynthesis > rRNA processing factor (RRP1)

Organism: Malus domestica
Source: MapMan bin assignment (PLAZA 5.0)

Genes assigned to this bin (2):
- MD13G1237200
- MD16G1242600

Identifier: 17.1.1.5
Parent bin: Protein biosynthesis > ribosome biogenesis > rRNA biosynthesis
